L-arabinan degradation in Choiromyces venosus 120613-1

Class: Glycan metabolism. Proteins placed by automatic annotation (unreviewed entries).

Other members. Genes: L873DRAFT_1828887 (A0A3N4JLI6), L873DRAFT_1789603 (A0A3N4JMS2), L873DRAFT_1764594 (A0A3N4JS71), L873DRAFT_1834782 (A0A3N4K4Z9)
